Clusters of the STRING functional association network
Organism: Klebsiella pneumoniae subsp. pneumoniae HS11286

DsrEFH-like, and Sulfur relay system: AEW60576.1, AEW63576.1, tusC, tusD, AEW63579.1
Mixed, incl. Glutaredoxin subgroup, and Basic amino acid transport: AEW60454.1, AEW60483.1, AEW60566.1, AEW60567.1, AEW63689.1
Mixed, incl. Response to virus, and Regulation of cellular response to stress: AEW58863.1, AEW58865.1, AEW58866.1, AEW58867.1, AEW60907.1, AEW60908.1, AEW60909.1, AEW60910.1, AEW60911.1, AEW60912.1, AEW60915.1, AEW60916.1
Response to virus, and Regulation of cellular response to stress: AEW60907.1, AEW60908.1, AEW60909.1, AEW60910.1, AEW60911.1, AEW60912.1
Mixed, incl. YidE/YbjL duplication, and Sodium:proton antiporter activity: AEW59764.1, AEW60451.1, AEW60452.1, AEW60453.1, AEW61925.1, AEW61926.1
Mixed, incl. DNA integration, and Phenazine biosynthesis-like protein: AEW58850.1, dapF, AEW58852.1, xerC, AEW58854.1
Mixed, incl. Metalloprotease TldD/PmbA superfamily, and Protein repair: AEW59173.1, AEW63482.1, AEW63483.1, AEW63484.1, AEW63485.1, AEW63486.1, AEW63490.1, msrP, msrQ, AEW63496.1, AEW63497.1, prmA
Mixed, incl. Metalloprotease TldD/PmbA superfamily, and Ribonuclease E/G: AEW59173.1, AEW63482.1, AEW63483.1, AEW63484.1, AEW63485.1, AEW63486.1
Mixed, incl. Protein repair, and Sodium ion export across plasma membrane: AEW63490.1, msrP, msrQ, AEW63496.1, AEW63497.1, prmA
Mostly uncharacterized, incl. cAMP, and DNA replication: AEW58848.1, AEW59089.1, epmA, AEW59212.1, cpdA, AEW60780.1, AEW60867.1, AEW60868.1, AEW60869.1, AEW60870.1, rnt, AEW62521.1, ligA, zipA, AEW62524.1, cysZ, AEW62527.1, AEW62797.1, AEW63090.1, AEW63091.1, AEW63092.1, AEW63270.1, cpdA-2, AEW63272.1, AEW63273.1, AEW63275.1, AEW63276.1, AEW63592.1
Mostly uncharacterized, incl. cAMP, and Peptidase S49: AEW58848.1, AEW59089.1, epmA, AEW59212.1, cpdA, AEW60780.1, AEW60867.1, AEW60868.1, AEW60869.1, AEW60870.1, rnt, zipA, AEW62797.1, AEW63090.1, AEW63091.1, AEW63092.1, AEW63270.1, cpdA-2, AEW63272.1, AEW63273.1, AEW63275.1, AEW63276.1, AEW63592.1
Mixed, incl. 4Fe-4S single cluster domain, and Positive regulation of translation: AEW59089.1, epmA, AEW59212.1, AEW60780.1, rnt, zipA, AEW62797.1, AEW63090.1, AEW63091.1, AEW63092.1
Mixed, incl. 4Fe-4S single cluster domain, and Positive regulation of translation: AEW59089.1, epmA, rnt, zipA, AEW62797.1
Mixed, incl. cAMP, and Glutathionylspermidine synthase preATP-grasp: AEW63270.1, cpdA-2, AEW63272.1, AEW63273.1, AEW63275.1, AEW63276.1
Mixed, incl. Ligase N family, and Sulfate transport: AEW62521.1, ligA, AEW62524.1, cysZ, AEW62527.1
tRNA aminoacylation: valS, ileS, proS, lysS, leuS, glnS, serS, AEW60537.1, AEW60538.1, AEW61049.1, tyrS, pheT, pheS, thrS, argS, metG, gltX, alaS
O-Antigen nucleotide sugar biosynthesis, and Lipopolysaccharide biosynthetic process: wecA, wzzE, wecB, wecC, AEW58833.1, AEW58834.1, wecD, wecE, wzxE, wecF, wzyE, wecG, AEW58841.1, psiE, AEW61897.1, AEW62242.1, AEW62243.1, AEW62244.1, AEW62245.1, AEW62246.1, AEW62247.1, AEW62248.1, AEW62249.1, AEW62252.1, AEW62253.1, AEW62254.1, AEW62255.1, AEW62256.1, AEW62258.1, AEW62264.1, AEW62265.1, AEW62266.1, AEW62267.1, AEW62272.1, AEW62351.1, glmM, arnF, arnE, arnT, arnD, arnA, arnC, arnB, AEW63701.1, AEW63702.1, glmS, glmU
Mixed, incl. O-Antigen nucleotide sugar biosynthesis, and Enterobacterial common antigen metabolic process: wecA, wzzE, wecB, wecC, AEW58833.1, AEW58834.1, wecD, wecE, wzxE, wecF, wzyE, wecG, AEW58841.1, AEW61897.1, AEW62242.1, AEW62243.1, AEW62244.1, AEW62245.1, AEW62246.1, AEW62247.1, AEW62248.1, AEW62249.1, AEW62252.1, AEW62253.1, AEW62254.1, AEW62255.1, AEW62256.1, AEW62258.1, AEW62264.1, AEW62265.1, AEW62266.1, AEW62267.1, AEW62272.1, AEW62351.1, glmM, glmS, glmU
O-Antigen nucleotide sugar biosynthesis, and Enterobacterial common antigen metabolic process: wecA, wzzE, wecB, wecC, AEW58833.1, AEW58834.1, wecD, wecE, wzxE, wecF, wzyE, wecG, AEW58841.1, AEW61897.1, AEW62249.1, AEW62252.1, AEW62253.1, AEW62254.1, AEW62255.1, AEW62256.1, AEW62258.1, AEW62272.1, AEW62351.1, glmM, glmS, glmU
Polyketide sugar unit biosynthesis, and UTP:glucose-1-phosphate uridylyltransferase activity: AEW58833.1, AEW58834.1, AEW61897.1, AEW62249.1, AEW62252.1, AEW62253.1, AEW62254.1, AEW62255.1, AEW62256.1, AEW62258.1, AEW62272.1
Polyketide sugar unit biosynthesis: AEW62252.1, AEW62253.1, AEW62254.1, AEW62255.1, AEW62256.1
Aminoacyl-tRNA synthetase: ileS, proS, lysS, leuS, glnS, AEW60537.1, AEW60538.1, argS, metG, gltX
Enterobacterial common antigen metabolic process: wecA, wzzE, wecB, wecC, wecD, wecE, wzxE, wecF, wzyE, wecG, AEW58841.1
Enterobacterial common antigen metabolic process: wzzE, wecD, wecE, wzxE, wecF, wzyE
Mixed, incl. Nucleotide-diphospho-sugar transferases, and AAA domain: AEW62242.1, AEW62243.1, AEW62244.1, AEW62245.1, AEW62246.1, AEW62247.1, AEW62248.1, AEW62264.1, AEW62265.1, AEW62266.1, AEW62267.1
Mixed, incl. ABC-2 type transporter, and Glycosyl transferases group 1: AEW62243.1, AEW62244.1, AEW62245.1, AEW62246.1, AEW62247.1, AEW62248.1
Aminoacyl-tRNA synthetase, class Ia, anticodon-binding: ileS, proS, leuS, argS, metG
Lipid A biosynthesis: arnF, arnE, arnT, arnD, arnA, arnC
Lipopolysaccharide biosynthesis: AEW59515.1, lpxD, fabZ, lpxA, lpxB, AEW59645.1, gmhA, lpxL, lpxK, kdsB, lpxL-2, lpxP, kdsA, lpxM, AEW62812.1, hldE, AEW63444.1, AEW63445.1, AEW63817.1, hldD, AEW63821.1, AEW63822.1, AEW63823.1, AEW63824.1, AEW63825.1, AEW63826.1, AEW63827.1, AEW63828.1, AEW63829.1, AEW63830.1, AEW63831.1, AEW63832.1, AEW63833.1, AEW63834.1, coaD
Lipopolysaccharide core region metabolic process, and ADP-L-glycero-beta-D-manno-heptose metabolic process: AEW59645.1, gmhA, hldE, AEW63817.1, hldD, AEW63821.1, AEW63822.1, AEW63823.1, AEW63824.1, AEW63825.1, AEW63826.1, AEW63827.1, AEW63828.1, AEW63829.1, AEW63830.1, AEW63831.1, AEW63832.1, AEW63834.1, coaD
Lipopolysaccharide core region metabolic process, and Coenzyme A biosynthesis: AEW63825.1, AEW63826.1, AEW63827.1, AEW63828.1, AEW63829.1, AEW63830.1, AEW63831.1, AEW63832.1, AEW63834.1, coaD
Glycosyltransferase Family 4, and Glycosyl transferase, family 9: AEW63828.1, AEW63829.1, AEW63830.1, AEW63831.1, AEW63832.1
Glycosyl transferase, family 9, and O antigen metabolic process: hldD, AEW63821.1, AEW63822.1, AEW63823.1, AEW63824.1
Lipid A biosynthesis, and KpsF-like, SIS domain: AEW59515.1, lpxD, fabZ, lpxA, lpxB, lpxK, kdsB, kdsA, AEW62812.1, AEW63444.1, AEW63445.1, AEW63833.1
KpsF-like, SIS domain, and Lipopolysaccharide biosynthesis: lpxK, kdsB, kdsA, AEW62812.1, AEW63444.1, AEW63445.1, AEW63833.1
Lipid A biosynthesis: AEW59515.1, lpxD, fabZ, lpxA, lpxB
Mixed, incl. Dienelactone hydrolase family, and AraC-type transcriptional regulator N-terminus: AEW61345.1, AEW61346.1, AEW61347.1, AEW61348.1, AEW62263.1
Mixed, incl. GmhA/DiaA, and rRNA 2-O-methylation: AEW62670.1, AEW63388.1, rsmI, AEW63391.1, diaA, AEW63393.1, AEW63397.1, AEW63398.1
Mostly uncharacterized, incl. Ribosome binding, and Lipid transport: AEW58726.1, AEW58727.1, AEW58728.1, AEW58729.1, dtd, AEW58731.1, AEW59299.1, dps, rlmL, AEW60556.1, AEW60557.1, AEW60558.1, AEW60559.1, AEW60601.1, AEW60602.1, AEW60640.1, AEW60773.1, AEW60774.1, AEW61493.1, AEW61510.1, AEW61562.1, AEW61656.1, AEW61874.1, AEW61875.1, AEW62020.1, AEW62062.1, AEW62063.1, AEW62064.1, AEW62066.1, AEW62067.1, AEW62142.1, AEW62772.1, AEW63352.1, AEW63353.1, AEW63354.1, mzrA, AEW63356.1, AEW63357.1, AEW63358.1, AEW63359.1, AEW63360.1, AEW63361.1, AEW63362.1, AEW63596.1, AEW63597.1, AEW63631.1, AEW63659.1, AEW63775.1
Mostly uncharacterized, incl. DUF883, C-terminal domain, and Flavoprotein-like superfamily: AEW59299.1, dps, AEW60601.1, AEW60602.1, AEW60640.1, AEW60773.1, AEW60774.1, AEW61493.1, AEW61510.1, AEW61656.1, AEW61874.1, AEW61875.1, AEW62020.1, AEW62772.1, AEW63352.1, AEW63353.1, AEW63354.1, mzrA, AEW63356.1, AEW63357.1, AEW63358.1, AEW63359.1, AEW63360.1, AEW63361.1, AEW63362.1, AEW63596.1, AEW63597.1, AEW63775.1
